Pathway: Glycerolipid metabolism - Paenibacillus aurantius
KEGG pathway paun00561
Organism: Paenibacillus aurantius (Prokaryotes > Bacteria > Bacilli > Paenibacillus)
The steps and any description are KEGG's general ones. This genome's genes are matched to them by orthology.
Class: Metabolism > Lipid metabolism

[Reactions]
1-Acyl-sn-glycerol 3-phosphate => Phosphatidate. Phosphatidate + CoA <=> 1-Acyl-sn-glycerol 3-phosphate + Acyl-CoA (R02241, EC 2.3.1.51). Catalysed by 1-acyl-sn-glycerol-3-phosphate acyltransferase: MJA45_16900.
Glycerol => sn-Glycerol 3-phosphate. ATP + Glycerol <=> ADP + sn-Glycerol 3-phosphate (R00847, EC 2.7.1.30). Catalysed by glycerol kinase: MJA45_08990, glpK (MJA45_25480).
Acyl phosphate + sn-Glycerol 3-phosphate => 1-Acyl-sn-glycerol 3-phosphate. Acyl phosphate + sn-Glycerol 3-phosphate <=> 1-Acyl-sn-glycerol 3-phosphate + Orthophosphate (R12241, EC 2.3.1.275). Catalysed by acyl phosphate:glycerol-3-phosphate acyltransferase: plsY (MJA45_16870), plsY (MJA45_18610).
1,2-Diacyl-sn-glycerol => Phosphatidate. ATP + 1,2-Diacyl-sn-glycerol <=> ADP + Phosphatidate (R02240, EC 2.7.1.107). Catalysed by diacylglycerol kinase (ATP): MJA45_10720; diacylglycerol kinase (ATP): MJA45_03860.
1,2-Diacyl-sn-glycerol => 3-D-Glucosyl-1,2-diacylglycerol. UDP-glucose + 1,2-Diacyl-sn-glycerol <=> UDP + 3-D-Glucosyl-1,2-diacylglycerol (R02689, EC 2.4.1.315). Catalysed by processive 1,2-diacylglycerol beta-glucosyltransferase: MJA45_11905, MJA45_23165, MJA45_23200.
3-D-Glucosyl-1,2-diacylglycerol => Diglucosyldiacylglycerol. 3-D-Glucosyl-1,2-diacylglycerol + UDP-glucose <=> Diglucosyldiacylglycerol + UDP (R04377, EC 2.4.1.315). Catalysed by processive 1,2-diacylglycerol beta-glucosyltransferase: MJA45_11905, MJA45_23165, MJA45_23200.
Digalactosyl-diacylglycerol => 1,2-Diacyl-3-beta-D-galactosyl-sn-glycerol. Digalactosyl-diacylglycerol + H2O <=> 1,2-Diacyl-3-beta-D-galactosyl-sn-glycerol + D-Galactose (R04470, EC 3.2.1.22). Catalysed by alpha-galactosidase: MJA45_19580; alpha-galactosidase: MJA45_08705, MJA45_23820.
D-Glycerate => 2-Phospho-D-glycerate. D-Glycerate + ATP <=> 2-Phospho-D-glycerate + ADP (R08572, EC 2.7.1.165). Catalysed by glycerate 2-kinase: MJA45_27580.
Glycerol <=> D-Glyceraldehyde. Glycerol + NADP+ <=> D-Glyceraldehyde + NADPH + H+ (R01041, EC 1.1.1.2). Catalysed by alcohol dehydrogenase (NADP+): MJA45_05590.
Acyl-[acyl-carrier protein] => Acyl phosphate. Acyl-[acyl-carrier protein] + Orthophosphate <=> Acyl phosphate + Acyl-carrier protein (R12240, EC 2.3.1.274). Catalysed by phosphate acyltransferase: plsX (MJA45_11960).
